Lipoprotein biosynthesis (diacylglyceryl transfer) in Rhodococcus wratislaviensis

Class: Protein modification. Proteins placed by automatic annotation (unreviewed entries).

Member: phosphatidylglycerol--prolipoprotein diacylglyceryl transferase (EC 2.5.1.145). Genes: lgt (Rhow_006634, A0A402C0U8)
  L-cysteinyl-[prolipoprotein] + a 1,2-diacyl-sn-glycero-3-phospho-(1'-sn-glycerol) = an S-1,2-diacyl-sn-glyceryl-L-cysteinyl-[prolipoprotein] + sn-glycerol 1-phosphate + H(+) [RHEA:56712]
